Organism: Microbulbifer aggregans. Proteins placed by automatic annotation (unreviewed entries).

Sub-pathway: D-fructose 6-phosphate from N-acetylneuraminate
Step 3 of 5: N-acylglucosamine-6-phosphate 2-epimerase (EC 5.1.3.9). Genes: nanE (AUP74_01037, A0A1C9W5S7)
  an N-acyl-D-glucosamine 6-phosphate = an N-acyl-D-mannosamine 6-phosphate [RHEA:23932]

Pathway: N-acetylneuraminate degradation (amino-sugar metabolism) in Microbulbifer aggregans.
